Riboflavin biosynthesis in Glaesserella parasuis SH0165

Class: Cofactor biosynthesis. Proteins placed by automatic annotation (unreviewed entries).

Sub-pathway: 2-hydroxy-3-oxobutyl phosphate from D-ribulose 5-phosphate
Step 1 of 1: 3,4-dihydroxy-2-butanone-4-phosphate synthase (EC 4.1.99.12); GTP cyclohydrolase II (EC 3.5.4.25). Genes: ribA (HAPS_1136, B8F5Z7)
  D-ribulose 5-phosphate = (2S)-2-hydroxy-3-oxobutyl phosphate + formate + H(+) [RHEA:18457]
  GTP + 4 H2O = 2,5-diamino-6-hydroxy-4-(5-phosphoribosylamino)-pyrimidine + formate + 2 phosphate + 3 H(+) [RHEA:23704]

Sub-pathway: 5-amino-6-(D-ribitylamino)uracil from GTP
Step 2 of 4: diaminohydroxyphosphoribosylaminopyrimidine deaminase (EC 3.5.4.26); 5-amino-6-(5-phosphoribosylamino)uracil reductase (EC 1.1.1.193). Genes: ribD (HAPS_1134, B8F5Z5)
  2,5-diamino-6-hydroxy-4-(5-phosphoribosylamino)-pyrimidine + H2O + H(+) = 5-amino-6-(5-phospho-D-ribosylamino)uracil + NH4(+) [RHEA:21868]
  5-amino-6-(5-phospho-D-ribitylamino)uracil + NADP(+) = 5-amino-6-(5-phospho-D-ribosylamino)uracil + NADPH + H(+) [RHEA:17845]
